# Phytohormone action > gibberellin > biosynthesis > ent-kaurenoic acid oxidase

Organism: Hordeum vulgare
Source: MapMan bin assignment (PLAZA 5.0)

Genes assigned to this bin (2):
- Horvu_MOREX_2H01G618100
- Horvu_MOREX_7H01G507200

Identifier: 11.6.1.4
Parent bin: Phytohormone action > gibberellin > biosynthesis
